CMP-3-deoxy-D-manno-octulosonate biosynthesis in Cytobacillus horneckiae

Class: Nucleotide-sugar biosynthesis. Proteins placed by automatic annotation (unreviewed entries).

Sub-pathway: CMP-3-deoxy-D-manno-octulosonate from 3-deoxy-D-manno-octulosonate and CTP
Step 1 of 1: 3-deoxy-manno-octulosonate cytidylyltransferase (EC 2.7.7.38). Genes: kdsB (CWS20_13520, A0A2N0ZFE8)
  3-deoxy-alpha-D-manno-oct-2-ulosonate + CTP = CMP-3-deoxy-beta-D-manno-octulosonate + diphosphate [RHEA:23448]
